A KEGG organism pathway
Organism: Rickettsia peacockii (Prokaryotes > Bacteria > Alphaproteobacteria > Rickettsia)
Derived from the reference map by orthology, which does not show that the pathway is active here.

## Reactions
Cellobiose => D-Glucose. Cellobiose + H2O <=> 2 D-Glucose (R00306, EC 3.2.1.21). Catalysed by beta-glucosidase: RPR_01325.
Cellodextrin => Cellobiose + D-Glucose. Cellodextrin + (n-2) H2O <=> (n-2) D-Glucose + Cellobiose (R02887, EC 3.2.1.21). Catalysed by beta-glucosidase: RPR_01325.
beta-D-Glucoside => D-Glucose. beta-D-Glucoside + H2O <=> D-Glucose + ROH (R03527, EC 3.2.1.21). Catalysed by beta-glucosidase: RPR_01325.

The pathway described above: Starch and sucrose metabolism - Rickettsia peacockii
KEGG pathway rpk00500
Class: Metabolism > Carbohydrate metabolism
